# Base excision repair - Alysiella crassa
KEGG pathway acrs03410
Organism: Alysiella crassa (Prokaryotes > Bacteria > Betaproteobacteria > Alysiella)
The steps and any description are KEGG's general ones. This genome's genes are matched to them by orthology.
Class: Genetic Information Processing > Replication and repair

Genes
- nth (LVJ80_05270): endonuclease III [K10773; EC 3.2.2.-, 4.2.99.18]
- ung (LVJ80_10440): uracil-DNA glycosylase [K03648; EC 3.2.2.27]
- mutY (LVJ80_10520): A/G-specific adenine glycosylase [K03575; EC 3.2.2.31]
- mutM (LVJ80_01600): bifunctional DNA-formamidopyrimidine glycosylase/DNA-(apurinic or apyrimidinic site) lyase [K10563; EC 3.2.2.23, 4.2.99.18]
- LVJ80_06540: DNA-3-methyladenine glycosylase I [K01246; EC 3.2.2.20]
- LVJ80_14090: uracil-DNA glycosylase [K21929; EC 3.2.2.27]
- LVJ80_08065: exodeoxyribonuclease III [K01142; EC 3.1.11.2]
- xth (LVJ80_08620): exodeoxyribonuclease III [K01142; EC 3.1.11.2]
- polA (LVJ80_02105): DNA polymerase I [K02335; EC 2.7.7.7]
- recJ (LVJ80_14000): single-stranded-DNA-specific exonuclease RecJ [K07462; EC 3.1.-.-]
- LVJ80_00695: NAD-dependent DNA ligase LigA [K01972; EC 6.5.1.2]
